Organism: Schumannella luteola. Proteins placed by automatic annotation (unreviewed entries).

Member: glucuronate isomerase (EC 5.3.1.12). Genes: BJ979_000310 (A0A852Y8Q2)
  D-glucuronate = D-fructuronate [RHEA:13049]

Pathway: pentose and glucuronate interconversion (carbohydrate metabolism) in Schumannella luteola.
